Streptomyces albus subsp. chlorinus NRRL B-24108
================================================

Carbohydrate-active enzymes of this genome, by CAZy family (locus or protein name [GenBank protein]).
Taxonomy ID: 337066
Lineage: cellular organisms; Bacteria; Bacillati; Actinomycetota; Actinomycetes; Kitasatosporales; Streptomycetaceae; Streptomyces; Streptomyces albus
Glycoside Hydrolases (GH) in 77 proteins; GlycosylTransferases (GT) in 61 proteins; Polysaccharide Lyases (PL) in 3 proteins; Carbohydrate Esterases (CE) in 6 proteins; Auxiliary Activitys (AA) in 3 proteins; Carbohydrate-Binding Modules (CBM) in 19 proteins

GH1 (2): SALCHL_000619 [XTP05623.1]; SALCHL_002131 [XTP06973.1]
GH2 (2): SALCHL_000476 [XTP05498.1]; SALCHL_005924 [XTP10266.1]
GH3 (3): SALCHL_002780 [XTP07517.1]; SALCHL_004495 [XTP09007.1]; SALCHL_005651 [XTP10016.1]
GH4 (3): SALCHL_005662 [XTP10025.1]; SALCHL_000539 [XTP05554.1]; SALCHL_006058 [XTP10381.1]
GH5 (1): SALCHL_006103 [XTP10421.1]
GH6 (2): SALCHL_000392 [XTP05418.1]; SALCHL_002399 [XTP07199.1]
GH13 (7): SALCHL_004691 (TreS) [XTP09180.1]; SALCHL_001811 [XTP06694.1]; SALCHL_001807 [XTP06690.1]; SALCHL_005215 (TreY) [XTP09632.1]; SALCHL_006157 [XTP10474.1]; SALCHL_005942 [XTP10282.1]; SALCHL_004692 [XTP09181.1]
GH15 (2): SALCHL_005760 [XTP10116.1]; SALCHL_001316 [XTP06253.1]
GH16 (1): SALCHL_000427 [XTP05450.1]
GH18 (5): SALCHL_000902 (fragment) [XTP05878.1]; SALCHL_002366 [XTP07171.1]; SALCHL_001963 [XTP06827.1]; SALCHL_006266 [XTP10576.1]; SALCHL_004291 [XTP08827.1]
GH20 (3): SALCHL_002354 [XTP07160.1]; SALCHL_002466 [XTP07256.1]; SALCHL_004172 (fragment) [XTP08717.1]
GH23 (2): SALCHL_006563 [XTP11330.1]; SALCHL_003099 [XTP07790.1]
GH25 (3): SALCHL_004578 [XTP09082.1]; SALCHL_005513 [XTP11266.1]; SALCHL_001964 (fragment) [XTP10966.1]
GH31 (2): SALCHL_000428 (YicI) [XTP05451.1]; SALCHL_000851 [XTP05832.1]
GH33 (1): SALCHL_001863 [XTP06739.1]
GH38 (2): SALCHL_006105 [XTP10423.1]; SALCHL_001209 [XTP06155.1]
GH42 (1): SALCHL_001191 [XTP06138.1]
GH46 (1): SALCHL_000609 [XTP05613.1]
GH63 (2): SALCHL_000302 [XTP05340.1]; SALCHL_005541 [XTP09920.1]
GH64 (1): SALCHL_006075 [XTP10398.1]
GH65 (1): SALCHL_001251 [XTP06194.1]
GH77 (1): SALCHL_002243 (MalQ) [XTP07073.1]
GH84+CBM32 (1): SALCHL_002245 [XTP10989.1]
GH85 (1): SALCHL_006104 [XTP10422.1]
GH89+CBM108 (1): SALCHL_001802 [XTP06685.1]
GH92 (1): SALCHL_005176 [XTP09600.1]
GH109 (1): SALCHL_005941 [XTP10281.1]
GH114 (2): SALCHL_000544 [XTP05559.1]; SALCHL_005517 [XTP09899.1]
GH129 (1): SALCHL_004988 [XTP09433.1]
GH154 (1): SALCHL_006172 [XTP10487.1]
GH171 (1): SALCHL_005947 [XTP10287.1]
GH178 (1): SALCHL_001926 [XTP06796.1]
GH184 (2): SALCHL_000519 [XTP05538.1]; SALCHL_004399 [XTP11165.1]
GHnc (6): SALCHL_001491 [XTP06412.1]; SALCHL_001660 [XTP06560.1]; SALCHL_005652 [XTP10017.1]; SALCHL_001185 [XTP06132.1]; SALCHL_006083 [XTP10403.1]; SALCHL_002980 [XTP07683.1]
GHnc+CBM50 (3): SALCHL_002295 [XTP07112.1]; SALCHL_001298 [XTP06237.1]; SALCHL_005586 [XTP09958.1]
GT1 (1): SALCHL_006406 [XTP10709.1]
GT2 (19): SALCHL_002270 [XTP07093.1]; SALCHL_004707 [XTP09191.1]; SALCHL_005725 [XTP10083.1]; SALCHL_000894 [XTP05871.1]; SALCHL_000504 [XTP05524.1]; SALCHL_002269 [XTP07092.1]; SALCHL_002536 [XTP07313.1]; SALCHL_006470 [XTP11312.1]; SALCHL_002275 [XTP07095.1]; SALCHL_002397 [XTP07197.1]; SALCHL_002542 [XTP07319.1]; SALCHL_002605 [XTP07372.1]; SALCHL_005873 [XTP10219.1]; SALCHL_002535 [XTP07312.1]; SALCHL_000654 [XTP05654.1]; SALCHL_004178 [XTP08722.1]; SALCHL_003450 [XTP08090.1]; SALCHL_000703 [XTP05697.1]; SALCHL_002598 [XTP07365.1]
GT4 (16): SALCHL_001317 [XTP06254.1]; SALCHL_002544 (fragment) [XTP07320.1]; SALCHL_001014 [XTP05978.1]; SALCHL_005880 [XTP11289.1]; SALCHL_001928 [XTP06798.1]; SALCHL_002545 [XTP07321.1]; SALCHL_005713 [XTP10074.1]; SALCHL_004433 [XTP08959.1]; SALCHL_005718 [XTP10076.1]; SALCHL_005888 [XTP10233.1]; SALCHL_002279 [XTP07098.1]; SALCHL_002065 [XTP06919.1]; SALCHL_001297 [XTP06236.1]; SALCHL_003041 (MshA) [XTP07739.1]; SALCHL_002553 [XTP07327.1]; SALCHL_001691 [XTP06585.1]
GT9 (2): SALCHL_002282 [XTP07101.1]; SALCHL_002277 [XTP07096.1]
GT20 (2): SALCHL_002991 [XTP07694.1]; SALCHL_006333 [XTP10641.1]
GT28 (3): SALCHL_004385 [XTP08914.1]; SALCHL_001631 (MurG) [XTP06535.1]; SALCHL_005824 [XTP10173.1]
GT39 (1): SALCHL_002725 [XTP07471.1]
GT51 (3): SALCHL_003698 [XTP08303.1]; SALCHL_002408 [XTP11007.1]; SALCHL_003306 [XTP07965.1]
GT81 (1): SALCHL_002990 [XTP07693.1]
GT87 (2): SALCHL_002172 [XTP07012.1]; SALCHL_002961 [XTP07668.1]
GT87+GT87 (1): SALCHL_001953 [XTP10965.1]
GT89 (1): SALCHL_002550 [XTP07325.1]
GT119 (3): SALCHL_002204 (RodA) [XTP07041.1]; SALCHL_001632 (FtsW) [XTP06536.1]; SALCHL_003365 [XTP08017.1]
GTnc (6): SALCHL_003661 [XTP08270.1]; SALCHL_002585 [XTP07352.1]; SALCHL_004722 [XTP09204.1]; SALCHL_001292 [XTP06231.1]; SALCHL_002278 [XTP07097.1]; SALCHL_005559 [XTP09935.1]
PL7 (1): SALCHL_000106 [XTP05163.1]
PL8 (1): SALCHL_005412 [XTP09803.1]
PL12 (1): SALCHL_005883 [XTP10228.1]
CE4 (3): SALCHL_005745 [XTP10102.1]; SALCHL_005821 [XTP10171.1]; SALCHL_004102 [XTP08654.1]
CE9 (1): SALCHL_002996 (NagA) [XTP07698.1]
CE14 (2): SALCHL_004382 (MshB) [XTP08911.1]; SALCHL_004259 (McA) [XTP08797.1]
AA10 (3): SALCHL_001277 [XTP06216.1]; SALCHL_005640 [XTP10008.1]; SALCHL_005746 [XTP10103.1]
CBM6 (1): SALCHL_005391 [XTP09783.1]
CBM12 (1): SALCHL_003772 [XTP08366.1]
CBM13 (1): SALCHL_003467 [XTP08105.1]
CBM32 (1): SALCHL_000180 [XTP05230.1]
CBM32+GH87 (1): SALCHL_006158 [XTP10475.1]
CBM35 (1): SALCHL_002998 [XTP07700.1]
CBM48+GH13 (4): SALCHL_005216 (GlgX) [XTP09633.1]; SALCHL_005214 (TreZ) [XTP09631.1]; SALCHL_004689 (GlgB) [XTP09178.1]; SALCHL_004697 (GlgX) [XTP11190.1]
CBM50 (1): SALCHL_002670 [XTP07426.1]
CBM50+GHnc (2): SALCHL_000510 [XTP05529.1]; SALCHL_005808 [XTP10160.1]
CBMnc (1): SALCHL_003507 [XTP08142.1]